salvigenin biosynthesis

Organism: Oryza rufipogon
Source: OrufipogonCyc enzyme list, placed on PMN pathways by enzyme name (computationally predicted pathway/genome database)

Steps:
1. (2S)-naringenin + dioxygen + NADPH => apigenin + NADP+ + 2 H2O (EC 1.14.13; RXN-7650)
   no enzyme is linked to this step in the database
2. S-adenosyl-L-methionine + apigenin => S-adenosyl-L-homocysteine + genkwanin (EC 2.1.1; RXN-14661)
   enzyme: apigenin 7-O-methyltransferase, encoded by ORUFI11G07910, ORUFI11G11180, ORUFI11G11220, ORUFI11G11240, ORUFI11G11260, ORUFI11G11300, ORUFI11G11310, ORUFI11G11350, ORUFI07G13710, ORUFI07G13740, ORUFI08G04640, ORUFI08G10620, ORUFI08G18870
3. genkwanin + dioxygen + NADPH + H+ => scutellarein 7-methyl ether + H2O + NADP+ (EC 1.14.13; RXN-14748)
   no enzyme is linked to this step in the database
4. S-adenosyl-L-methionine + scutellarein 7-methyl ether => cirsimaritin + S-adenosyl-L-homocysteine + H+ (EC 2.1.1; RXN-15528)
   no enzyme is linked to this step in the database
5. S-adenosyl-L-methionine + cirsimaritin => salvigenin + S-adenosyl-L-homocysteine + H+ (EC 2.1.1; RXN-15530)
   no enzyme is linked to this step in the database
6. S-adenosyl-L-methionine + scutellarein 7-methyl ether => ladanein + S-adenosyl-L-homocysteine + H+ (EC 2.1.1; RXN-15529)
   no enzyme is linked to this step in the database
   follows step 3
7. S-adenosyl-L-methionine + genkwanin => H+ + apigenin-7,4'-dimethyl ether + S-adenosyl-L-homocysteine (EC 2.1.1; RXN-14750)
   no enzyme is linked to this step in the database
   follows step 2
8. apigenin-7,4'-dimethyl ether + dioxygen + NADPH + H+ => ladanein + H2O + NADP+ (EC 1.14.13; RXN-14751)
   no enzyme is linked to this step in the database
9. S-adenosyl-L-methionine + ladanein => H+ + salvigenin + S-adenosyl-L-homocysteine (EC 2.1.1; RXN-14752)
   no enzyme is linked to this step in the database
   follows step 6, 7

Genes (13): ORUFI11G07910, ORUFI11G11180, ORUFI11G11220, ORUFI11G11240, ORUFI11G11260, ORUFI11G11300, ORUFI11G11310, ORUFI11G11350, ORUFI07G13710, ORUFI07G13740, ORUFI08G04640, ORUFI08G10620, ORUFI08G18870

Identifier: PWY-7325
Pathway class: Flavone Biosynthesis
Linked pathways: naringenin -> flavonoid biosynthesis
Evidence in the reference record: computational

Summary (from the reference record of this pathway):
Salvigenin is a flavonoid found in sweet basil (Ocimum basilicum) and numerous other plant species [PMID 20804824, 21893325, 22923679]. Flavonoids are found throughout the plant kingdom where they play diverse and important physiological roles [PMID 21880658]. Many of these structurally diverse compounds also have an impact on human health and the enzymes involved in their production are attractive candidates for metabolic engineering [PMID 21732240]. Notably, salvigenin has neuroprotective effects, likely due to its antioxidant activity [PMID 22899171]. Flavone metabolism in basil appears to occur in complex manner. While apigenin appears to be a general precursor of this pathway multiple routes with varying orders of hydroxylation and methylation seem to be involved in the production of salvigenin [PMID 23184958]. A similar pattern is found in the downstream nevadensin biosynthesis pathway [PMID 23747095]. Both of these pathways take place in the peltate trichomes on basil leaves [PMID 23184958]. The pathway has been delineated based on the experimental approach of integrating biochemical, metabolic and transcript data which provide insights into substrate preferences for the various O-methyltransferases and metabolite fluxes within the metabolic network of salvigenin biosynthesis. The occurrence and availability of accumulating intermediates (genkwanin, apigenin-7,4'-dimethyl ether, ladanein, cirsimaritin and salvigenin) and key compounds such as apigenin and scutellarein 7-methyl ether obtained from metabolite profiles in connection with substrate affinities of 7-O (FOMT1+2), 6-O (FOMT4+6), and 4'-O-methyltransferases (FOMT3+5) directs the order of the metabolite decoration with methyl and hydroxyl groups in this pathway and indicates the most favorable biosynthetic route [PMID 22923679].
